Organism: Pseudidiomarina atlantica. Proteins placed by automatic annotation (unreviewed entries).

Member: tRNA (guanine(46)-N(7))-methyltransferase (EC 2.1.1.33). Genes: trmB (IDAT_07065, A0A094IT01)
  guanosine(46) in tRNA + S-adenosyl-L-methionine = N(7)-methylguanosine(46) in tRNA + S-adenosyl-L-homocysteine [RHEA:42708]

Pathway: N(7)-methylguanine-tRNA biosynthesis (trna modification) in Pseudidiomarina atlantica.
